# FAM178B
Organism: Homo sapiens
Evidence: text mining, prediction, high-throughput screens or automatic expansion of pathway diagrams; not curated as such by hand
Identifier: Q8IXR5
Protein name: Protein FAM178B

Text-mined or predicted regulation:
1. EGR1 (Early growth response protein 1) regulates transcription of FAM178B [PAZAR, DoRothEA confidence D; PMID 20690147]
2. Transcription factors without a cited paper, each regulates transcription of FAM178B: CBX2, GRHL2, MBD3, MNT, NR2F1, PRDM14, SOX10, STAT2, TFAP2A [ReMap, DoRothEA confidence D]; CTCF [HOCOMOCO, JASPAR, PAZAR, DoRothEA confidence C]; E2F1, ESR1, ETS1, FOXA1, GATA3, RUNX1, STAT1, TP53 [PAZAR, DoRothEA confidence D]; E2F6 [JASPAR, ReMap, DoRothEA confidence C]; EP300 [ENCODE-distal]; FOS [HOCOMOCO, PAZAR, DoRothEA confidence C]; MITF, ZNF263 [PAZAR, ReMap, DoRothEA confidence B]; TAL1 [ENCODE-proximal]; TFAP2C [JASPAR, PAZAR, ReMap, DoRothEA confidence B]